Clusters of the STRING functional association network
Organism: Aegilops tauschii
Each line gives the genes, then the name.

A0A453CQG8 (SWIM-type domain-containing protein); A0A453DWM3 (SWIM-type domain-containing protein); A0A453E0A4 (SWIM-type domain-containing protein); A0A453HB19 (BED-type domain-containing protein); A0A453HBF9 (BED-type domain-containing protein); A0A453KQK0 (SWIM-type domain-containing protein); A0A453MA65 (Uncharacterized protein) -> Mixed, incl. BED zinc finger, and PB1 domain
A0A452YUR0 (Uncharacterized protein); A0A452ZCV1 (Uncharacterized protein); A0A453C7A2 (SWIM-type domain-containing protein); A0A453IH38 (C3H1-type domain-containing protein); A0A453SLV9 (Uncharacterized protein) -> Mixed, incl. Protein of unknown function (DUF740), and Cortical microtubule
A0A452XBT0 (zf-RVT domain-containing protein); A0A452XNX0 (Reverse transcriptase domain-containing protein); A0A452Y5M9 (Uncharacterized protein); A0A452Y8F7 (Uncharacterized protein); A0A453BNW0 (Uncharacterized protein); A0A453BS77 (Uncharacterized protein); A0A453CBJ1 (zf-RVT domain-containing protein); A0A453DFS4 (Endo/exonuclease/phosphatase domain-containing protein); A0A453DTL3 (Endo/exonuclease/phosphatase domain-containing protein); A0A453DWC1 (Uncharacterized protein); A0A453HNA2 (Reverse transcriptase domain-containing protein); A0A453PZU2 (Reverse transcriptase domain-containing protein); A0A453RWG2 (zf-RVT domain-containing protein); A0A453RZB7 (zf-RVT domain-containing protein); A0A453S5S3 (Endo/exonuclease/phosphatase domain-containing protein) -> Mixed, incl. Endonuclease/Exonuclease/phosphatase family, and Fructose 2,6-bisphosphate metabolic process
A0A452XBT0 (zf-RVT domain-containing protein); A0A452XNX0 (Reverse transcriptase domain-containing protein); A0A453CBJ1 (zf-RVT domain-containing protein); A0A453DWC1 (Uncharacterized protein); A0A453RWG2 (zf-RVT domain-containing protein) -> Reverse transcriptase zinc-binding domain
A0A452Y8F7 (Uncharacterized protein); A0A453DFS4 (Endo/exonuclease/phosphatase domain-containing protein); A0A453DTL3 (Endo/exonuclease/phosphatase domain-containing protein); A0A453HNA2 (Reverse transcriptase domain-containing protein); A0A453PZU2 (Reverse transcriptase domain-containing protein); A0A453S5S3 (Endo/exonuclease/phosphatase domain-containing protein) -> Endonuclease/Exonuclease/phosphatase family, and Reverse transcriptase domain
A0A452YCE4 (PMD domain-containing protein); A0A452YE96 (zf-RVT domain-containing protein); A0A452YJR5 (Uncharacterized protein); A0A452Z744 (Uncharacterized protein); A0A452ZXT4 (Myb_DNA-bind_3 domain-containing protein); A0A452ZXT6 (Uncharacterized protein); A0A453A9D4 (zf-RVT domain-containing protein); A0A453ADS1 (Dirigent protein); A0A453AVE0 (Uncharacterized protein); A0A453AZC2 (Dirigent protein); A0A453BH89 (Myb_DNA-bind_3 domain-containing protein); A0A453BIF3 (zf-RVT domain-containing protein); A0A453BIR3 (zf-RVT domain-containing protein); A0A453BSC1 (Uncharacterized protein); A0A453C0E8 (zf-RVT domain-containing protein); A0A453EWI8 (Uncharacterized protein); A0A453F6P0 (Uncharacterized protein); A0A453FP65 (Uncharacterized protein); A0A453FU55 (Nodulin-like domain-containing protein); A0A453HFE3 (Uncharacterized protein); A0A453HQY2 (PMD domain-containing protein); A0A453I2L0 (Uncharacterized protein); A0A453J4P8 (Uncharacterized protein); A0A453JWN8 (Uncharacterized protein); A0A453L5Y3 (zf-RVT domain-containing protein); A0A453LRC2 (Uncharacterized protein); A0A453MSL4 (zf-RVT domain-containing protein); A0A453NBZ4 (Uncharacterized protein); A0A453PEW8 (zf-RVT domain-containing protein); A0A453PIE7 (Uncharacterized protein); A0A453PIF7 (DDE Tnp4 domain-containing protein); A0A453PZ75 (zf-RVT domain-containing protein); A0A453QG48 (zf-RVT domain-containing protein); A0A453QXI2 (Uncharacterized protein); A0A453R3T6 (Uncharacterized protein); A0A453RC20 (zf-RVT domain-containing protein); A0A453RHQ0 (PMD domain-containing protein); A0A453RJT8 (zf-RVT domain-containing protein); A0A453RSW6 (Uncharacterized protein); A0A453RWV4 (Uncharacterized protein); A0A453S4S9 (Uncharacterized protein); A0A453SEJ3 (Uncharacterized protein); A0A453SNQ1 (DUF659 domain-containing protein); A0A453SUD4 (RNase H domain-containing protein); A0A453SV46 (Uncharacterized protein) -> Mixed, incl. Ribonuclease H-like domain, plant type, and FCERI mediated MAPK activation
A0A452YCE4 (PMD domain-containing protein); A0A452YE96 (zf-RVT domain-containing protein); A0A452Z744 (Uncharacterized protein); A0A452ZXT4 (Myb_DNA-bind_3 domain-containing protein); A0A452ZXT6 (Uncharacterized protein); A0A453A9D4 (zf-RVT domain-containing protein); A0A453ADS1 (Dirigent protein); A0A453AZC2 (Dirigent protein); A0A453BH89 (Myb_DNA-bind_3 domain-containing protein); A0A453BIF3 (zf-RVT domain-containing protein); A0A453BIR3 (zf-RVT domain-containing protein); A0A453BSC1 (Uncharacterized protein); A0A453C0E8 (zf-RVT domain-containing protein); A0A453FP65 (Uncharacterized protein); A0A453HQY2 (PMD domain-containing protein); A0A453L5Y3 (zf-RVT domain-containing protein); A0A453LRC2 (Uncharacterized protein); A0A453MSL4 (zf-RVT domain-containing protein); A0A453NBZ4 (Uncharacterized protein); A0A453PEW8 (zf-RVT domain-containing protein); A0A453PIE7 (Uncharacterized protein); A0A453PIF7 (DDE Tnp4 domain-containing protein); A0A453PZ75 (zf-RVT domain-containing protein); A0A453QG48 (zf-RVT domain-containing protein); A0A453QXI2 (Uncharacterized protein); A0A453R3T6 (Uncharacterized protein); A0A453RC20 (zf-RVT domain-containing protein); A0A453RHQ0 (PMD domain-containing protein); A0A453RJT8 (zf-RVT domain-containing protein); A0A453RWV4 (Uncharacterized protein); A0A453S4S9 (Uncharacterized protein); A0A453SUD4 (RNase H domain-containing protein); A0A453SV46 (Uncharacterized protein) -> Reverse transcriptase zinc-binding domain, and FCERI mediated MAPK activation
A0A452YCE4 (PMD domain-containing protein); A0A452Z744 (Uncharacterized protein); A0A453ADS1 (Dirigent protein); A0A453AZC2 (Dirigent protein); A0A453BIR3 (zf-RVT domain-containing protein); A0A453BSC1 (Uncharacterized protein); A0A453C0E8 (zf-RVT domain-containing protein); A0A453FP65 (Uncharacterized protein); A0A453HQY2 (PMD domain-containing protein); A0A453MSL4 (zf-RVT domain-containing protein); A0A453NBZ4 (Uncharacterized protein); A0A453PEW8 (zf-RVT domain-containing protein); A0A453PIE7 (Uncharacterized protein); A0A453PZ75 (zf-RVT domain-containing protein); A0A453QG48 (zf-RVT domain-containing protein); A0A453QXI2 (Uncharacterized protein); A0A453RHQ0 (PMD domain-containing protein); A0A453SV46 (Uncharacterized protein) -> Mixed, incl. Protein MAINTENANCE OF MERISTEMS-like, and Allene oxide cyclase/Dirigent protein
A0A452YCE4 (PMD domain-containing protein); A0A452Z744 (Uncharacterized protein); A0A453ADS1 (Dirigent protein); A0A453AZC2 (Dirigent protein); A0A453BIR3 (zf-RVT domain-containing protein); A0A453BSC1 (Uncharacterized protein); A0A453C0E8 (zf-RVT domain-containing protein); A0A453FP65 (Uncharacterized protein); A0A453HQY2 (PMD domain-containing protein); A0A453MSL4 (zf-RVT domain-containing protein); A0A453PEW8 (zf-RVT domain-containing protein); A0A453SV46 (Uncharacterized protein) -> Mixed, incl. Allene oxide cyclase/Dirigent protein, and Protein MAINTENANCE OF MERISTEMS-like
A0A452Z744 (Uncharacterized protein); A0A453ADS1 (Dirigent protein); A0A453AZC2 (Dirigent protein); A0A453BIR3 (zf-RVT domain-containing protein); A0A453C0E8 (zf-RVT domain-containing protein); A0A453HQY2 (PMD domain-containing protein); A0A453MSL4 (zf-RVT domain-containing protein) -> Mixed, incl. Allene oxide cyclase/Dirigent protein, and Protein MAINTENANCE OF MERISTEMS-like
A0A452ZXT4 (Myb_DNA-bind_3 domain-containing protein); A0A452ZXT6 (Uncharacterized protein); A0A453A9D4 (zf-RVT domain-containing protein); A0A453BH89 (Myb_DNA-bind_3 domain-containing protein); A0A453BIF3 (zf-RVT domain-containing protein); A0A453L5Y3 (zf-RVT domain-containing protein); A0A453LRC2 (Uncharacterized protein); A0A453PIF7 (DDE Tnp4 domain-containing protein); A0A453R3T6 (Uncharacterized protein); A0A453RC20 (zf-RVT domain-containing protein); A0A453RJT8 (zf-RVT domain-containing protein); A0A453RWV4 (Uncharacterized protein); A0A453SUD4 (RNase H domain-containing protein) -> Mixed, incl. Myb/SANT-like domain, and FCERI mediated MAPK activation
A0A452ZXT4 (Myb_DNA-bind_3 domain-containing protein); A0A453A9D4 (zf-RVT domain-containing protein); A0A453BH89 (Myb_DNA-bind_3 domain-containing protein); A0A453BIF3 (zf-RVT domain-containing protein); A0A453L5Y3 (zf-RVT domain-containing protein); A0A453RJT8 (zf-RVT domain-containing protein); A0A453RWV4 (Uncharacterized protein) -> Myb/SANT-like domain, and Reverse transcriptase zinc-binding domain
A0A452YJR5 (Uncharacterized protein); A0A453AVE0 (Uncharacterized protein); A0A453EWI8 (Uncharacterized protein); A0A453F6P0 (Uncharacterized protein); A0A453FU55 (Nodulin-like domain-containing protein); A0A453HFE3 (Uncharacterized protein); A0A453I2L0 (Uncharacterized protein); A0A453J4P8 (Uncharacterized protein); A0A453JWN8 (Uncharacterized protein); A0A453RSW6 (Uncharacterized protein); A0A453SEJ3 (Uncharacterized protein); A0A453SNQ1 (DUF659 domain-containing protein) -> Mixed, incl. Nodulin-like, and Ribonuclease H-like domain, plant type
A0A452YJR5 (Uncharacterized protein); A0A453EWI8 (Uncharacterized protein); A0A453F6P0 (Uncharacterized protein); A0A453J4P8 (Uncharacterized protein); A0A453JWN8 (Uncharacterized protein); A0A453SNQ1 (DUF659 domain-containing protein) -> Mixed, incl. Domain of unknown function DUF659, and Endonuclease/Exonuclease/phosphatase family
A0A452Y1F8 (Uncharacterized protein); A0A452Y718 (Uncharacterized protein); A0A452YKP8 (Cytochrome b6-f complex subunit 6); A0A452ZQ19 (Uncharacterized protein); A0A453A8E6 (Uncharacterized protein); A0A453AZ27 (Uncharacterized protein); A0A453B6N2 (Uncharacterized protein); A0A453BAU7 (Uncharacterized protein); A0A453BCQ3 (Uncharacterized protein); A0A453CA54 (CRM domain-containing protein); A0A453CAA2 (Uncharacterized protein); A0A453CF11 (Uncharacterized protein); A0A453D3W6 (Uncharacterized protein); A0A453DF38 (S-acyltransferase); A0A453DK43 (RRM domain-containing protein); A0A453DNN2 (Nodulin-like domain-containing protein); A0A453DYV6 (F-box domain-containing protein); A0A453GE45 (Auxin response factor); A0A453GFT8 (Auxin response factor); A0A453H3V5 (RRM domain-containing protein); A0A453HAC6 (F-box domain-containing protein); A0A453HKQ0 (Uncharacterized protein); A0A453HMB8 (Prolamin_like domain-containing protein); A0A453IN55 (Retrotran_gag_3 domain-containing protein); A0A453IQI7 (Uncharacterized protein); A0A453J4D8 (J domain-containing protein); A0A453JK32 (Uncharacterized protein); A0A453K010 (Uncharacterized protein); A0A453KE71 (Nodulin-like domain-containing protein); A0A453L6I6 (Urb2 domain-containing protein); A0A453LKK8 (NAC domain-containing protein); A0A453LKW6 (Uncharacterized protein); A0A453LWF5 (CASP-like protein); A0A453M527 (MULE domain-containing protein); A0A453MCX5 (TF-B3 domain-containing protein); A0A453MKE2 (Uncharacterized protein); A0A453MSW5 (Uncharacterized protein); A0A453N5Y4 (RING-type domain-containing protein); A0A453NDV1 (Uncharacterized protein); A0A453P0L4 (Uncharacterized protein); A0A453PNS2 (PMR5N domain-containing protein); A0A453PXI5 (PGG domain-containing protein); A0A453Q5G5 (RRM domain-containing protein); A0A453QJH9 (Uncharacterized protein); A0A453S0Q1 (Uncharacterized protein); A0A453S235 (DUF4005 domain-containing protein); A0A453SDR9 (Uncharacterized protein); A0A453SHH2 (PPR_long domain-containing protein); A0A453SLF7 (Uncharacterized protein); A0A453SUV1 (Prolamin_like domain-containing protein); A0A453SUW5 (Prolamin_like domain-containing protein); A0A453SZV8 (Uncharacterized protein); A0A453T643 (AAA_assoc domain-containing protein) -> Mostly uncharacterized, incl. Egg cell-secreted protein 1.1-1.5, and Nodulin-like
A0A452Y1F8 (Uncharacterized protein); A0A452Y718 (Uncharacterized protein); A0A452YKP8 (Cytochrome b6-f complex subunit 6); A0A452ZQ19 (Uncharacterized protein); A0A453A8E6 (Uncharacterized protein); A0A453AZ27 (Uncharacterized protein); A0A453B6N2 (Uncharacterized protein); A0A453BAU7 (Uncharacterized protein); A0A453BCQ3 (Uncharacterized protein); A0A453CA54 (CRM domain-containing protein); A0A453CAA2 (Uncharacterized protein); A0A453CF11 (Uncharacterized protein); A0A453D3W6 (Uncharacterized protein); A0A453DF38 (S-acyltransferase); A0A453DK43 (RRM domain-containing protein); A0A453DNN2 (Nodulin-like domain-containing protein); A0A453DYV6 (F-box domain-containing protein); A0A453GE45 (Auxin response factor); A0A453GFT8 (Auxin response factor); A0A453H3V5 (RRM domain-containing protein); A0A453HAC6 (F-box domain-containing protein); A0A453HMB8 (Prolamin_like domain-containing protein); A0A453IQI7 (Uncharacterized protein); A0A453J4D8 (J domain-containing protein); A0A453JK32 (Uncharacterized protein); A0A453KE71 (Nodulin-like domain-containing protein); A0A453LKK8 (NAC domain-containing protein); A0A453LKW6 (Uncharacterized protein); A0A453LWF5 (CASP-like protein); A0A453MCX5 (TF-B3 domain-containing protein); A0A453MKE2 (Uncharacterized protein); A0A453MSW5 (Uncharacterized protein); A0A453N5Y4 (RING-type domain-containing protein); A0A453NDV1 (Uncharacterized protein); A0A453P0L4 (Uncharacterized protein); A0A453PNS2 (PMR5N domain-containing protein); A0A453PXI5 (PGG domain-containing protein); A0A453Q5G5 (RRM domain-containing protein); A0A453QJH9 (Uncharacterized protein); A0A453S0Q1 (Uncharacterized protein); A0A453S235 (DUF4005 domain-containing protein); A0A453SDR9 (Uncharacterized protein); A0A453SHH2 (PPR_long domain-containing protein); A0A453SLF7 (Uncharacterized protein); A0A453SUV1 (Prolamin_like domain-containing protein); A0A453SUW5 (Prolamin_like domain-containing protein); A0A453SZV8 (Uncharacterized protein); A0A453T643 (AAA_assoc domain-containing protein) -> Mostly uncharacterized, incl. Egg cell-secreted protein 1.1-1.5, and Nodulin-like
A0A452Y1F8 (Uncharacterized protein); A0A452Y718 (Uncharacterized protein); A0A453A8E6 (Uncharacterized protein); A0A453B6N2 (Uncharacterized protein); A0A453BAU7 (Uncharacterized protein); A0A453BCQ3 (Uncharacterized protein); A0A453CA54 (CRM domain-containing protein); A0A453CAA2 (Uncharacterized protein); A0A453CF11 (Uncharacterized protein); A0A453D3W6 (Uncharacterized protein); A0A453DF38 (S-acyltransferase); A0A453DK43 (RRM domain-containing protein); A0A453DNN2 (Nodulin-like domain-containing protein); A0A453DYV6 (F-box domain-containing protein); A0A453H3V5 (RRM domain-containing protein); A0A453HAC6 (F-box domain-containing protein); A0A453HMB8 (Prolamin_like domain-containing protein); A0A453J4D8 (J domain-containing protein); A0A453KE71 (Nodulin-like domain-containing protein); A0A453LKW6 (Uncharacterized protein); A0A453MCX5 (TF-B3 domain-containing protein); A0A453MSW5 (Uncharacterized protein); A0A453NDV1 (Uncharacterized protein); A0A453P0L4 (Uncharacterized protein); A0A453PXI5 (PGG domain-containing protein); A0A453Q5G5 (RRM domain-containing protein); A0A453QJH9 (Uncharacterized protein); A0A453S0Q1 (Uncharacterized protein); A0A453SHH2 (PPR_long domain-containing protein); A0A453SUV1 (Prolamin_like domain-containing protein); A0A453SUW5 (Prolamin_like domain-containing protein) -> Mostly uncharacterized, incl. Egg cell-secreted protein 1.1-1.5, and Nodulin-like
A0A452Y1F8 (Uncharacterized protein); A0A453A8E6 (Uncharacterized protein); A0A453B6N2 (Uncharacterized protein); A0A453BAU7 (Uncharacterized protein); A0A453BCQ3 (Uncharacterized protein); A0A453CAA2 (Uncharacterized protein); A0A453CF11 (Uncharacterized protein); A0A453DF38 (S-acyltransferase); A0A453DK43 (RRM domain-containing protein); A0A453DYV6 (F-box domain-containing protein); A0A453H3V5 (RRM domain-containing protein); A0A453HAC6 (F-box domain-containing protein); A0A453HMB8 (Prolamin_like domain-containing protein); A0A453J4D8 (J domain-containing protein); A0A453KE71 (Nodulin-like domain-containing protein); A0A453LKW6 (Uncharacterized protein); A0A453MCX5 (TF-B3 domain-containing protein); A0A453MSW5 (Uncharacterized protein); A0A453NDV1 (Uncharacterized protein); A0A453P0L4 (Uncharacterized protein); A0A453PXI5 (PGG domain-containing protein); A0A453Q5G5 (RRM domain-containing protein); A0A453SHH2 (PPR_long domain-containing protein); A0A453SUV1 (Prolamin_like domain-containing protein); A0A453SUW5 (Prolamin_like domain-containing protein) -> Mostly uncharacterized, incl. Egg cell-secreted protein 1.1-1.5, and Specification of symmetry
A0A452Y1F8 (Uncharacterized protein); A0A453A8E6 (Uncharacterized protein); A0A453BAU7 (Uncharacterized protein); A0A453BCQ3 (Uncharacterized protein); A0A453CAA2 (Uncharacterized protein); A0A453CF11 (Uncharacterized protein); A0A453DK43 (RRM domain-containing protein); A0A453H3V5 (RRM domain-containing protein); A0A453HAC6 (F-box domain-containing protein); A0A453HMB8 (Prolamin_like domain-containing protein); A0A453J4D8 (J domain-containing protein); A0A453MCX5 (TF-B3 domain-containing protein); A0A453MSW5 (Uncharacterized protein); A0A453NDV1 (Uncharacterized protein); A0A453P0L4 (Uncharacterized protein); A0A453Q5G5 (RRM domain-containing protein); A0A453SHH2 (PPR_long domain-containing protein); A0A453SUV1 (Prolamin_like domain-containing protein); A0A453SUW5 (Prolamin_like domain-containing protein) -> Mixed, incl. Egg cell-secreted protein 1.1-1.5, and Specification of symmetry
A0A453BAU7 (Uncharacterized protein); A0A453BCQ3 (Uncharacterized protein); A0A453CAA2 (Uncharacterized protein); A0A453CF11 (Uncharacterized protein); A0A453H3V5 (RRM domain-containing protein); A0A453HAC6 (F-box domain-containing protein); A0A453HMB8 (Prolamin_like domain-containing protein); A0A453MCX5 (TF-B3 domain-containing protein); A0A453MSW5 (Uncharacterized protein); A0A453P0L4 (Uncharacterized protein); A0A453Q5G5 (RRM domain-containing protein); A0A453SHH2 (PPR_long domain-containing protein); A0A453SUV1 (Prolamin_like domain-containing protein); A0A453SUW5 (Prolamin_like domain-containing protein) -> Mixed, incl. Egg cell-secreted protein 1.1-1.5, and Specification of symmetry
A0A453BCQ3 (Uncharacterized protein); A0A453CF11 (Uncharacterized protein); A0A453HMB8 (Prolamin_like domain-containing protein); A0A453MCX5 (TF-B3 domain-containing protein); A0A453MSW5 (Uncharacterized protein); A0A453P0L4 (Uncharacterized protein); A0A453Q5G5 (RRM domain-containing protein); A0A453SUV1 (Prolamin_like domain-containing protein) -> Mixed, incl. Egg cell-secreted protein 1.1-1.5, and Specification of symmetry
A0A453B6N2 (Uncharacterized protein); A0A453DF38 (S-acyltransferase); A0A453DYV6 (F-box domain-containing protein); A0A453LKW6 (Uncharacterized protein); A0A453PXI5 (PGG domain-containing protein) -> Mixed, incl. peptidyl-L-cysteine S-palmitoylation, and NPH3 domain
A0A452ZQ19 (Uncharacterized protein); A0A453AZ27 (Uncharacterized protein); A0A453GE45 (Auxin response factor); A0A453GFT8 (Auxin response factor); A0A453IQI7 (Uncharacterized protein); A0A453JK32 (Uncharacterized protein); A0A453LKK8 (NAC domain-containing protein); A0A453LWF5 (CASP-like protein); A0A453MKE2 (Uncharacterized protein); A0A453N5Y4 (RING-type domain-containing protein); A0A453PNS2 (PMR5N domain-containing protein); A0A453S235 (DUF4005 domain-containing protein); A0A453SLF7 (Uncharacterized protein); A0A453SZV8 (Uncharacterized protein); A0A453T643 (AAA_assoc domain-containing protein) -> Mixed, incl. Auxin response factor, and Domain of unknown function DUF668
A0A453GFT8 (Auxin response factor); A0A453LKK8 (NAC domain-containing protein); A0A453PNS2 (PMR5N domain-containing protein); A0A453SLF7 (Uncharacterized protein); A0A453T643 (AAA_assoc domain-containing protein) -> Mixed, incl. Auxin response factor, and AAA-type ATPase, N-terminal domain
A0A452ZQ19 (Uncharacterized protein); A0A453AZ27 (Uncharacterized protein); A0A453JK32 (Uncharacterized protein); A0A453LWF5 (CASP-like protein); A0A453MKE2 (Uncharacterized protein); A0A453S235 (DUF4005 domain-containing protein) -> Mixed, incl. Domain of unknown function DUF668, and Domain of unknown function DUF4005
A0A453HKQ0 (Uncharacterized protein); A0A453IN55 (Retrotran_gag_3 domain-containing protein); A0A453K010 (Uncharacterized protein); A0A453L6I6 (Urb2 domain-containing protein); A0A453M527 (MULE domain-containing protein) -> Mixed, incl. Arginine/serine-rich protein PNISR, and Urb2/Npa2 family
A0A452XJP5 (Uncharacterized protein); A0A452Y5K2 (DDE Tnp4 domain-containing protein); A0A452YAE8 (Uncharacterized protein); A0A452YLB4 (Uncharacterized protein); A0A452Z1T9 (Uncharacterized protein); A0A452ZML2 (Uncharacterized protein); A0A452ZSF3 (BED-type domain-containing protein); A0A452ZXH1 (DUF4413 domain-containing protein); A0A452ZYL4 (Dimer_Tnp_hAT domain-containing protein); A0A453A4K4 (DDE Tnp4 domain-containing protein); A0A453A895 (Uncharacterized protein); A0A453AHB8 (Dimer_Tnp_hAT domain-containing protein); A0A453ATQ6 (BED-type domain-containing protein); A0A453B873 (Myb_DNA-bind_3 domain-containing protein); A0A453BNS3 (Uncharacterized protein); A0A453C255 (Uncharacterized protein); A0A453C2B8 (Uncharacterized protein); A0A453C2C1 (BED-type domain-containing protein); A0A453C2M7 (DUF4413 domain-containing protein); A0A453CM62 (BED-type domain-containing protein); A0A453D1B0 (Uncharacterized protein); A0A453D960 (DDE Tnp4 domain-containing protein); A0A453DDY8 (Uncharacterized protein); A0A453DTN3 (Dimer_Tnp_hAT domain-containing protein); A0A453DWW7 (Uncharacterized protein); A0A453E720 (DDE Tnp4 domain-containing protein); A0A453E725 (DDE Tnp4 domain-containing protein); A0A453FGB1 (Uncharacterized protein); A0A453FW87 (Dimer_Tnp_hAT domain-containing protein); A0A453G8M8 (Dimer_Tnp_hAT domain-containing protein); A0A453GHD0 (Uncharacterized protein); A0A453GHL7 (Uncharacterized protein); A0A453H6C1 (Uncharacterized protein); A0A453HI69 (SWIM-type domain-containing protein); A0A453IWN5 (BED-type domain-containing protein); A0A453IWV7 (Uncharacterized protein); A0A453JIH1 (Uncharacterized protein); A0A453JII2 (Uncharacterized protein); A0A453JII6 (Uncharacterized protein); A0A453KQQ1 (Uncharacterized protein); A0A453KRN5 (Uncharacterized protein); A0A453L4Z9 (BED-type domain-containing protein); A0A453LLH0 (BED-type domain-containing protein); A0A453MP87 (Uncharacterized protein); A0A453MYC2 (DUF4413 domain-containing protein); A0A453N586 (BED-type domain-containing protein); A0A453NGF3 (Myb_DNA-bind_3 domain-containing protein); A0A453NGQ7 (Dimer_Tnp_hAT domain-containing protein); A0A453NUH6 (Uncharacterized protein); A0A453PTD1 (Uncharacterized protein); A0A453Q5R6 (BED-type domain-containing protein); A0A453QFQ2 (Uncharacterized protein); A0A453QSZ5 (Uncharacterized protein); A0A453QTY4 (DDE Tnp4 domain-containing protein); A0A453QU15 (DDE Tnp4 domain-containing protein); A0A453QW25 (Uncharacterized protein); A0A453SI48 (Uncharacterized protein); A0A453T0H8 (Dimer_Tnp_hAT domain-containing protein); A0A453T7K6 (SWIM-type domain-containing protein); A0A453T8S2 (Uncharacterized protein) -> Mixed, incl. Transposase-like protein DAYSLEEPER, and SUMO is transferred from E1 to E2 (UBE2I, UBC9)
A0A452XJP5 (Uncharacterized protein); A0A452YAE8 (Uncharacterized protein); A0A452YLB4 (Uncharacterized protein); A0A452ZML2 (Uncharacterized protein); A0A452ZSF3 (BED-type domain-containing protein); A0A452ZXH1 (DUF4413 domain-containing protein); A0A452ZYL4 (Dimer_Tnp_hAT domain-containing protein); A0A453A895 (Uncharacterized protein); A0A453AHB8 (Dimer_Tnp_hAT domain-containing protein); A0A453ATQ6 (BED-type domain-containing protein); A0A453B873 (Myb_DNA-bind_3 domain-containing protein); A0A453BNS3 (Uncharacterized protein); A0A453C255 (Uncharacterized protein); A0A453C2B8 (Uncharacterized protein); A0A453C2C1 (BED-type domain-containing protein); A0A453C2M7 (DUF4413 domain-containing protein); A0A453CM62 (BED-type domain-containing protein); A0A453DDY8 (Uncharacterized protein); A0A453DTN3 (Dimer_Tnp_hAT domain-containing protein); A0A453DWW7 (Uncharacterized protein); A0A453FGB1 (Uncharacterized protein); A0A453FW87 (Dimer_Tnp_hAT domain-containing protein); A0A453G8M8 (Dimer_Tnp_hAT domain-containing protein); A0A453GHD0 (Uncharacterized protein); A0A453GHL7 (Uncharacterized protein); A0A453H6C1 (Uncharacterized protein); A0A453HI69 (SWIM-type domain-containing protein); A0A453IWN5 (BED-type domain-containing protein); A0A453IWV7 (Uncharacterized protein); A0A453JIH1 (Uncharacterized protein); A0A453JII2 (Uncharacterized protein); A0A453JII6 (Uncharacterized protein); A0A453KQQ1 (Uncharacterized protein); A0A453KRN5 (Uncharacterized protein); A0A453L4Z9 (BED-type domain-containing protein); A0A453LLH0 (BED-type domain-containing protein); A0A453MP87 (Uncharacterized protein); A0A453MYC2 (DUF4413 domain-containing protein); A0A453N586 (BED-type domain-containing protein); A0A453NGF3 (Myb_DNA-bind_3 domain-containing protein); A0A453NGQ7 (Dimer_Tnp_hAT domain-containing protein); A0A453NUH6 (Uncharacterized protein); A0A453PTD1 (Uncharacterized protein); A0A453Q5R6 (BED-type domain-containing protein); A0A453QFQ2 (Uncharacterized protein); A0A453QSZ5 (Uncharacterized protein); A0A453QU15 (DDE Tnp4 domain-containing protein); A0A453QW25 (Uncharacterized protein); A0A453SI48 (Uncharacterized protein); A0A453T0H8 (Dimer_Tnp_hAT domain-containing protein); A0A453T7K6 (SWIM-type domain-containing protein); A0A453T8S2 (Uncharacterized protein) -> Transposase-like protein DAYSLEEPER, and SUMO is transferred from E1 to E2 (UBE2I, UBC9)
